GMP biosynthesis via salvage pathway in Azospirillum griseum

Class: Purine metabolism. Proteins placed by automatic annotation (unreviewed entries).

Sub-pathway: GMP from guanine
Step 1 of 1: hypoxanthine phosphoribosyltransferase (EC 2.4.2.8); xanthine phosphoribosyltransferase (EC 2.4.2.22). Genes: gpt (EJ903_17025, A0A3S0R7G0)
  IMP + diphosphate = hypoxanthine + 5-phospho-alpha-D-ribose 1-diphosphate [RHEA:17973]
  GMP + diphosphate = guanine + 5-phospho-alpha-D-ribose 1-diphosphate [RHEA:25424]
  XMP + diphosphate = xanthine + 5-phospho-alpha-D-ribose 1-diphosphate [RHEA:10800]
